Organism: Mucilaginibacter robiniae. Proteins placed by automatic annotation (unreviewed entries).

Sub-pathway: 3-deoxy-D-manno-octulosonate from D-ribulose 5-phosphate
Step 2 of 3: 3-deoxy-8-phosphooctulonate synthase (EC 2.5.1.55). Genes: kdsA (HH214_01585, A0A7L5DVA5)
  D-arabinose 5-phosphate + phosphoenolpyruvate + H2O = 3-deoxy-alpha-D-manno-2-octulosonate-8-phosphate + phosphate [RHEA:14053]

Pathway: 3-deoxy-D-manno-octulosonate biosynthesis (carbohydrate biosynthesis) in Mucilaginibacter robiniae.
